Organism: Mus musculus
Source: Rat Genome Database disease ontology annotations
Evidence codes: ISO sequence orthology

Genes annotated directly (1):
- Slc26a1 (solute carrier family 26 (sulfate transporter), member 1): ISO from OMIM

Disease: Calcium Oxalate Nephrolithiasis 1
A calcium oxalate nephrolithiasis caused by compound heterozygous mutation in the SLC26A1 gene on chromosome 4p16.
Identifier: DOID:9001652
Synonyms: CAON1; SLC26A1-RELATED CONDITION
Parent terms: is a calcium oxalate nephrolithiasis
